Glyoxylate and dicarboxylate metabolism - Dinoroseobacter shibae
KEGG pathway dsh00630
Organism: Dinoroseobacter shibae (Prokaryotes > Bacteria > Alphaproteobacteria > Dinoroseobacter)
The steps and any description are KEGG's general ones. This genome's genes are matched to them by orthology.
Class: Metabolism > Carbohydrate metabolism

## Ethylmalonyl pathway (module M00373, complete in this genome)
(1) Acetyl-CoA => Acetoacetyl-CoA. 2 Acetyl-CoA <=> CoA + Acetoacetyl-CoA (R00238, EC 2.3.1.9). Catalysed by acetyl-CoA C-acetyltransferase: atoB (Dshi_3066), bktB (Dshi_3331), thlA (Dshi_0074), fadA (Dshi_0836).
(2) Acetoacetyl-CoA => (R)-3-Hydroxybutanoyl-CoA. (R)-3-Hydroxybutanoyl-CoA + NADP+ <=> Acetoacetyl-CoA + NADPH + H+ (R01977, EC 1.1.1.36). Catalysed by acetoacetyl-CoA reductase: fabG1 (Dshi_3067).
(3) (R)-3-Hydroxybutanoyl-CoA => Crotonoyl-CoA. (R)-3-Hydroxybutanoyl-CoA <=> Crotonoyl-CoA + H2O (R03027, EC 4.2.1.55). Catalysed by 3-hydroxybutyryl-CoA dehydratase: Dshi_2926.
(4) Crotonoyl-CoA => (2S)-Ethylmalonyl-CoA. (2S)-Ethylmalonyl-CoA + NADP+ <=> Crotonoyl-CoA + CO2 + NADPH + H+ (R09291, EC 1.3.1.85). Catalysed by crotonyl-CoA carboxylase/reductase: Dshi_2853.
(5) (2S)-Ethylmalonyl-CoA <=> (2R)-Ethylmalonyl-CoA (R09979, EC 5.1.99.1). Catalysed by methylmalonyl-CoA/ethylmalonyl-CoA epimerase: Dshi_2630.
(6) (2R)-Ethylmalonyl-CoA <=> (2S)-Methylsuccinyl-CoA (R09292, EC 5.4.99.63). Catalysed by ethylmalonyl-CoA mutase: mutB (Dshi_2855).
(7) (2S)-Methylsuccinyl-CoA => 2-Methylfumaryl-CoA. (2S)-Methylsuccinyl-CoA + Electron-transferring flavoprotein <=> 2-Methylfumaryl-CoA + Reduced electron-transferring flavoprotein (R09293, EC 1.3.8.12). Catalysed by (2S)-methylsuccinyl-CoA dehydrogenase: mmgC (Dshi_0204).
(8) 2-Methylfumaryl-CoA => L-erythro-3-Methylmalyl-CoA. L-erythro-3-Methylmalyl-CoA <=> 2-Methylfumaryl-CoA + H2O (R05076, EC 4.2.1.148). Catalysed by 2-methylfumaryl-CoA hydratase: Dshi_2871.
(9) L-erythro-3-Methylmalyl-CoA => Propanoyl-CoA + Glyoxylate. Propanoyl-CoA + Glyoxylate <=> L-erythro-3-Methylmalyl-CoA (R00934, EC 4.1.3.24). Catalysed by malyl-CoA/(S)-citramalyl-CoA lyase: citE2 (Dshi_3050).
(10) Glyoxylate <=> L-Malyl-CoA. L-Malyl-CoA <=> Acetyl-CoA + Glyoxylate (R00473, EC 4.1.3.24). Catalysed by malyl-CoA/(S)-citramalyl-CoA lyase: citE2.
(11) L-Malyl-CoA => (S)-Malate. L-Malyl-CoA + H2O <=> (S)-Malate + CoA (R10612, EC 3.1.2.30). Catalysed by (3S)-malyl-CoA thioesterase: Dshi_2874.
(12) From the product of step 9: Propanoyl-CoA => (S)-Methylmalonyl-CoA. ATP + Propanoyl-CoA + HCO3- <=> ADP + Orthophosphate + (S)-Methylmalonyl-CoA (R01859, EC 6.4.1.3). Catalysed by propionyl-CoA carboxylase alpha subunit: pccA (Dshi_0723); propionyl-CoA carboxylase beta subunit: pccB (Dshi_0718).
(13) (S)-Methylmalonyl-CoA => (R)-Methylmalonyl-CoA. (R)-Methylmalonyl-CoA <=> (S)-Methylmalonyl-CoA (R02765, EC 5.1.99.1). Catalysed by methylmalonyl-CoA/ethylmalonyl-CoA epimerase: Dshi_2630.
(14) (R)-Methylmalonyl-CoA <=> Succinyl-CoA (R00833, EC 5.4.99.2). Catalysed by methylmalonyl-CoA mutase: bhbA (Dshi_0726).

## Glyoxylate cycle (module M00012, partly present)
(1) Acetyl-CoA + Oxaloacetate <=> Citrate. Citrate + CoA <=> Acetyl-CoA + H2O + Oxaloacetate (R00351, EC 2.3.3.1). Catalysed by citrate synthase: gltA2 (Dshi_1806).
(2) Citrate <=> cis-Aconitate. Citrate <=> cis-Aconitate + H2O (R01325, EC 4.2.1.3). Catalysed by aconitate hydratase: acnA (Dshi_1851); aconitate hydratase 2 / 2-methylisocitrate dehydratase: acnB (Dshi_2060).
(3) cis-Aconitate <=> Isocitrate. Isocitrate <=> cis-Aconitate + H2O (R01900, EC 4.2.1.3). Catalysed by aconitate hydratase: acnA; aconitate hydratase 2 / 2-methylisocitrate dehydratase: acnB.
(4) Isocitrate => Glyoxylate. Reaction R00479. No gene is listed for this step.
(5) Acetyl-CoA + Glyoxylate => (S)-Malate. (S)-Malate + CoA <=> Acetyl-CoA + H2O + Glyoxylate (R00472, EC 2.3.3.9). Catalysed by malate synthase: glcB (Dshi_1227). Alternatively: Reaction R00473 (citE2), as in step 10 of module M00373. Then: Reaction R10612 (Dshi_2874), as in step 11 of module M00373.
(6) (S)-Malate <=> Oxaloacetate. (S)-Malate + NAD+ <=> Oxaloacetate + NADH + H+ (R00342, EC 1.1.1.37). Catalysed by malate dehydrogenase: mdh (Dshi_2876).

## Further reactions
  2-Phosphoglycolate => Glycolate. 2-Phosphoglycolate + H2O <=> Glycolate + Orthophosphate (R01334, EC 3.1.3.18). Catalysed by phosphoglycolate phosphatase: gph (Dshi_0316), Dshi_2760, Dshi_2818, Dshi_1295.
  Glycolate + Oxygen <=> Glyoxylate + Hydrogen peroxide (R00475, EC 1.1.3.15). Catalysed by glycolate dehydrogenase FAD-linked subunit: Dshi_2896; glycolate dehydrogenase FAD-binding subunit: Dshi_2895; glycolate dehydrogenase iron-sulfur subunit: Dshi_2894.
  Glyoxylate + L-Glutamate => 2-Oxoglutarate + Glycine. Glycine + 2-Oxoglutarate <=> Glyoxylate + L-Glutamate (R00372, EC 2.6.1.44). Catalysed by alanine-glyoxylate transaminase / serine-glyoxylate transaminase / serine-pyruvate transaminase: sgaA2 (Dshi_0887), Dshi_2090, Dshi_2489, sgaA1 (Dshi_3325).
  Glyoxylate => Glycine. L-Alanine + Glyoxylate <=> Pyruvate + Glycine (R00369, EC 2.6.1.44). Catalysed by alanine-glyoxylate transaminase / serine-glyoxylate transaminase / serine-pyruvate transaminase: sgaA2, Dshi_2090, Dshi_2489, sgaA1.
  Glycine => L-Serine. 5,10-Methylenetetrahydrofolate + Glycine + H2O <=> Tetrahydrofolate + L-Serine (R00945, EC 2.1.2.1). Catalysed by glycine hydroxymethyltransferase: glyA2 (Dshi_0821), glyA1 (Dshi_2113).
  L-Serine + Glyoxylate <=> Hydroxypyruvate + Glycine (R00588, EC 2.6.1.45). Catalysed by alanine-glyoxylate transaminase / serine-glyoxylate transaminase / serine-pyruvate transaminase: sgaA2, Dshi_2090, Dshi_2489, sgaA1.
  Hydroxypyruvate => D-Glycerate. D-Glycerate + NAD+ <=> Hydroxypyruvate + NADH + H+ (R01388, EC 1.1.1.26, 1.1.1.81). Catalysed by glyoxylate reductase: gyaR (Dshi_2970); glyoxylate/hydroxypyruvate reductase: Dshi_0590.
  Hydroxypyruvate => D-Glycerate. D-Glycerate + NADP+ <=> Hydroxypyruvate + NADPH + H+ (R01392, EC 1.1.1.79, 1.1.1.81). Catalysed by glyoxylate/hydroxypyruvate reductase: Dshi_0590.
  Glycine => Ammonia. Glycine + Tetrahydrofolate + NAD+ <=> 5,10-Methylenetetrahydrofolate + Ammonia + CO2 + NADH + H+ (R01221, EC 1.4.1.27). Catalysed by glycine cleavage system P protein (glycine dehydrogenase): gcvP (Dshi_2680); dihydrolipoyl dehydrogenase: lpdV (Dshi_1811), lpdA (Dshi_1966), lpd (Dshi_2886); glycine cleavage system T protein (aminomethyltransferase): gcvT2 (Dshi_2682); glycine cleavage system H protein: gcvH (Dshi_2681).
  L-Aspartate + Glyoxylate => Glycine + Oxaloacetate. Glycine + Oxaloacetate <=> Glyoxylate + L-Aspartate (R00373, EC 2.6.1.35). Catalysed by glycine---oxaloacetate transaminase: sgaA2.
  Formate <=> CO2. Formate + NAD+ <=> H+ + CO2 + NADH (R00519, EC 1.17.1.9). Catalysed by formate dehydrogenase major subunit: fdhA (Dshi_1282), fdnG (Dshi_0504); formate dehydrogenase iron-sulfur subunit: fdnH (Dshi_0505); formate dehydrogenase subunit gamma: fdnI (Dshi_0506); formate dehydrogenase beta subunit: fdhB (Dshi_1281).
  (S)-Malate => L-Malyl-CoA. ATP + (S)-Malate + CoA <=> ADP + Orthophosphate + L-Malyl-CoA (R01256, EC 6.2.1.9). Catalysed by malate-CoA ligase subunit alpha: sucD2 (Dshi_2492); malate-CoA ligase subunit beta: sucC2 (Dshi_2491).
  Glycolate <=> Glyoxylate. Glycolate + NADP+ <=> Glyoxylate + NADPH + H+ (R00465, EC 1.1.1.79). Catalysed by glyoxylate/hydroxypyruvate reductase: Dshi_0590.
  Glycolate => Glyoxylate. Glycolate + Acceptor <=> Glyoxylate + Reduced acceptor (R00476, EC 1.1.99.14). Catalysed by glycolate dehydrogenase FAD-linked subunit: Dshi_2896; glycolate dehydrogenase FAD-binding subunit: Dshi_2895; glycolate dehydrogenase iron-sulfur subunit: Dshi_2894.
  Glycolate <=> Glyoxylate. Glycolate + NAD+ <=> Glyoxylate + NADH + H+ (R00717, EC 1.1.1.26). Catalysed by glyoxylate reductase: gyaR.
  L-Glutamate => L-Glutamine. ATP + L-Glutamate + Ammonia <=> ADP + Orthophosphate + L-Glutamine (R00253, EC 6.3.1.2). Catalysed by glutamine synthetase: glnA (Dshi_1839), Dshi_2226.
  D-Glycerate => 2-Phospho-D-glycerate. D-Glycerate + ATP <=> 2-Phospho-D-glycerate + ADP (R08572, EC 2.7.1.165). Catalysed by glycerate 2-kinase: ttuD (Dshi_3046).
  Acetate => Acetyl-CoA. ATP + Acetate + CoA <=> AMP + Diphosphate + Acetyl-CoA (R00235, EC 6.2.1.1). Catalysed by acetyl-CoA synthetase: acs (Dshi_3553), acsA (Dshi_1399).
  4-Hydroxy-2-oxoglutarate <=> Pyruvate + Glyoxylate (R00470, EC 4.1.3.42). Catalysed by 2-dehydro-3-deoxyphosphogluconate aldolase / (4S)-4-hydroxy-2-oxoglutarate aldolase: eda (Dshi_1768).
  N-Formylderivatives => Formate. Formamide + H2O <=> Formate + Ammonia (R00524, EC 3.5.1.49). Catalysed by formamidase: Dshi_4177.
  N-Formylderivatives => Formate. 10-Formyltetrahydrofolate + H2O <=> Formate + Tetrahydrofolate (R00944, EC 3.5.1.10). Catalysed by formyltetrahydrofolate deformylase: purU (Dshi_2111).
  N-Formylderivatives => Formate. L-Formylkynurenine + H2O <=> Formate + L-Kynurenine (R01959, EC 3.5.1.9). Catalysed by arylformamidase: Dshi_2888.
  meso-Tartaric acid <=> 2-Hydroxy-3-oxosuccinate. meso-Tartaric acid + NAD+ <=> 2-Hydroxy-3-oxosuccinate + NADH + H+ (R02545, EC 1.1.1.93). Catalysed by tartrate dehydrogenase/decarboxylase / D-malate dehydrogenase: ttuC (Dshi_0775).
  (R,R)-Tartaric acid <=> 2-Hydroxy-3-oxosuccinate. (R,R)-Tartaric acid + NAD+ <=> 2-Hydroxy-3-oxosuccinate + NADH + H+ (R06180, EC 1.1.1.93). Catalysed by tartrate dehydrogenase/decarboxylase / D-malate dehydrogenase: ttuC.

## Compounds on the reference map, across all species
Oxygen; CO2; Ammonia; Pyruvate; Acetyl-CoA; L-Glutamate; 2-Oxoglutarate; Hydrogen peroxide; Oxaloacetate; Glycine; Succinate; Glyoxylate; Formate; L-Glutamine; L-Serine; Succinyl-CoA; Propanoyl-CoA; Butanoyl-CoA; (S)-Malate; Citrate; Glycolate; Hydroxypyruvate; 3-Phospho-D-glycerate; Oxalate; D-Glycerate; Glycolaldehyde; Isocitrate; Oxalyl-CoA; Acetoacetyl-CoA; cis-Aconitate; meso-Tartaric acid; (S)-Methylmalonyl-CoA; Formyl-CoA; Crotonoyl-CoA; Pentanoyl-CoA; (R,R)-Tartaric acid; Dihydroxyfumarate; 2-Phosphoglycolate; 4-Hydroxy-2-oxoglutarate; 2-Hydroxy-3-oxopropanoate; D-Ribulose 1,5-bisphosphate; (R)-Methylmalonyl-CoA; Ethylene glycol; 3-Ethylmalate; 3-Oxalomalate; 3-Propylmalate; Formyl phosphate; 2-Hydroxy-3-oxoadipate; 2-Hydroxy-3-oxosuccinate; trans-2,3-Epoxysuccinate; (R)-3-Hydroxybutanoyl-CoA; L-Malyl-CoA; L-erythro-3-Methylmalyl-CoA; 2-Methylfumaryl-CoA; N-Formylderivatives; (2S)-Ethylmalonyl-CoA; (2S)-Methylsuccinyl-CoA; (2R)-Ethylmalonyl-CoA

## Modules complete in this genome
  Ethylmalonyl pathway (M00373)
  Propanoyl-CoA metabolism, propanoyl-CoA => succinyl-CoA (M00741)
  Glycine cleavage system (M00621)
